L-homocysteine biosynthesis in Parathermosynechococcus lividus PCC 6715

Class: Amino-acid biosynthesis. Proteins placed by automatic annotation (unreviewed entries).

Sub-pathway: L-homocysteine from S-adenosyl-L-homocysteine
Step 1 of 1: adenosylhomocysteinase (EC 3.13.2.1). Genes: ahcY (BRW62_03360, A0A2D2Q0A5)
  S-adenosyl-L-homocysteine + H2O = L-homocysteine + adenosine [RHEA:21708]
